XMP biosynthesis via salvage pathway in Pseudoflavonifractor capillosus ATCC 29799

Class: Purine metabolism. Proteins placed by automatic annotation (unreviewed entries).

Sub-pathway: XMP from xanthine
Step 1 of 1: xanthine phosphoribosyltransferase (EC 2.4.2.22). Genes: xpt (BACCAP_00357, A6NQ88), xpt (BACCAP_02347, A6NVV4)
  XMP + diphosphate = xanthine + 5-phospho-alpha-D-ribose 1-diphosphate [RHEA:10800]
